Organism: Chimaeribacter coloradensis. Proteins placed by automatic annotation (unreviewed entries).

Member: glucose-1-phosphate adenylyltransferase (EC 2.7.7.27). Genes: glgC (CYR32_08030, A0A2N5E6L7)
  alpha-D-glucose 1-phosphate + ATP + H(+) = ADP-alpha-D-glucose + diphosphate [RHEA:12120]
Member: starch synthase (EC 2.4.1.21). Genes: glgA (CYR32_08035, A0A2N5E6N1)
  [(1->4)-alpha-D-glucosyl](n) + ADP-alpha-D-glucose = [(1->4)-alpha-D-glucosyl](n+1) + ADP + H(+) [RHEA:18189]
Other members. Genes: glgB (CYR32_08020, A0A2N5E6L8)

Pathway: glycogen biosynthesis (glycan biosynthesis) in Chimaeribacter coloradensis.
